Chromatin organisation > post-translational histone modification > histone arginine methylation > TDRD3-TOP3B methyl-arginine reader complex > reader component TDRD3
Carica papaya, MapMan bin assignment (PLAZA 5.0)

Identifier: 12.3.4.3.1
Parent bin: Chromatin organisation > post-translational histone modification > histone arginine methylation > TDRD3-TOP3B methyl-arginine reader complex

Genes assigned to this bin (1):
- Cpa.g.sc23.163
